ammonium transport

Organism: Ananas comosus
Source: PineappleCyc enzyme list, placed on PMN pathways by enzyme name (computationally predicted pathway/genome database)

Reaction steps:
1. ammonium [out] => ammonium [in] (RXN-9615)
   enzyme: ammonium transporter, encoded by Aco003227, Aco021941, Aco011210, Aco009722, Aco012484

Genes (5): Aco003227, Aco021941, Aco011210, Aco009722, Aco012484

Identifier: PWY-5986
Pathway class: Nitrogen Compound Metabolism; Transport
Evidence in the reference record: experimental
References: PMID 17026539

Summary (from the reference record of this pathway):
Ammonium transport is necessary to transport ammonium from the soil into the root plasma. They play a role in making available ammonium for several metabolic processes, like the conversion of glycine to serine in the photorespiratory nitrogen cycle, deamination of pheylalanine, and degradation of amino acids. The protonated form of ammonium is the one that is available from the soil. It is common in the cytosol, mitochondria, vacoules and in the phloem and xylem of plants. Physiological studies have shown that there are two types of ammonium transporters, HAT and LAT i.e high and low affinity transporters in plants [PMID 1261225]. The expression of these transporters in shoots and roots indicate that they could be involved in intracellular transport within the plant in addition to transporting ammonium from the soil across the root plasma membrane [PMID 14701935]. These are transmembrane proteins belonging to ammonium transporter/methylamine permease/rhesus (AMT/MEP/Rh) protein family, present in all organisms [PMID 17026539].
